FMN biosynthesis in Vibrio aerogenes CECT 7868

Class: Cofactor biosynthesis. Proteins placed by automatic annotation (unreviewed entries).

Sub-pathway: FMN from riboflavin (ATP route)
Step 1 of 1: riboflavin kinase (EC 2.7.1.26); FAD synthase (EC 2.7.7.2). Genes: ribF (VA7868_01536, A0A1M5Y8A9)
  riboflavin + ATP = FMN + ADP + H(+) [RHEA:14357]
  FMN + ATP + H(+) = FAD + diphosphate [RHEA:17237]
